Biosynthesis of vancomycin group antibiotics - Streptomyces explomaris
KEGG pathway sexp01055
Organism: Streptomyces explomaris (Prokaryotes > Bacteria > Actinomycetota > Streptomyces)
The steps and any description are KEGG's general ones. This genome's genes are matched to them by orthology.
Only part of this genome's gene assignments is listed here.
Class: Metabolism > Metabolism of terpenoids and polyketides

## Reactions
  dTDP-glucose => dTDP-4-oxo-6-deoxy-D-glucose. dTDP-glucose <=> dTDP-4-oxo-6-deoxy-D-glucose + H2O (R06513, EC 4.2.1.46). Catalysed by dTDP-glucose 4,6-dehydratase: rfbB (SLV14_000474).
